L-methionine biosynthesis via de novo pathway in Myroides indicus

Class: Amino-acid biosynthesis. Proteins placed by automatic annotation (unreviewed entries).

Sub-pathway: L-homoserine from L-aspartate
Step 1 of 3: aspartate kinase (EC 2.7.2.4). Genes: C8P70_12529 (A0A4R7EVQ8), C8P70_11753 (A0A4R7EYQ2)
  L-aspartate + ATP = 4-phospho-L-aspartate + ADP [RHEA:23776]
Step 1 of 3: aspartate kinase (EC 2.7.2.4); homoserine dehydrogenase (EC 1.1.1.3). Genes: C8P70_10765 (A0A4R7EZY5)
  L-aspartate + ATP = 4-phospho-L-aspartate + ADP [RHEA:23776]
  L-homoserine + NAD(+) = L-aspartate 4-semialdehyde + NADH + H(+) [RHEA:15757]
  L-homoserine + NADP(+) = L-aspartate 4-semialdehyde + NADPH + H(+) [RHEA:15761]
Step 2 of 3: aspartate-semialdehyde dehydrogenase (EC 1.2.1.11). Genes: asd (C8P70_10257, A0A4R7F417)
  L-aspartate 4-semialdehyde + phosphate + NADP(+) = 4-phospho-L-aspartate + NADPH + H(+) [RHEA:24284]

Sub-pathway: L-methionine from L-homocysteine (MetH route)
Step 1 of 1: methionine synthase (EC 2.1.1.13). Genes: C8P70_10767 (A0A4R7F5X5)
  (6S)-5-methyl-5,6,7,8-tetrahydrofolate + L-homocysteine = (6S)-5,6,7,8-tetrahydrofolate + L-methionine [RHEA:11172]
